Molybdopterin biosynthesis in Thermodesulfatator indicus DSM 15286

Class: Cofactor biosynthesis. Proteins placed by automatic annotation (unreviewed entries).

Member: molybdopterin adenylyltransferase (EC 2.7.7.75). Genes: Thein_1527 (F8AAG8)
  molybdopterin + ATP + H(+) = adenylyl-molybdopterin + diphosphate [RHEA:31331]
Member: molybdopterin molybdotransferase (EC 2.10.1.1). Genes: Thein_1771 (F8ABM6), Thein_0637 (F8ABR6), Thein_1853 (F8AC09), Thein_1872 (F8AC92)
  adenylyl-molybdopterin + molybdate = Mo-molybdopterin + AMP + H(+) [RHEA:35047]
Member: GTP 3',8-cyclase (EC 4.1.99.22). Genes: moaA (Thein_0131, F8A8W9)
  GTP + AH2 + S-adenosyl-L-methionine = (8S)-3',8-cyclo-7,8-dihydroguanosine 5'-triphosphate + 5'-deoxyadenosine + L-methionine + A + H(+) [RHEA:49576]
Member: cyclic pyranopterin monophosphate synthase (EC 4.6.1.17). Genes: moaC (Thein_0010, F8A7Y0)
  (8S)-3',8-cyclo-7,8-dihydroguanosine 5'-triphosphate = cyclic pyranopterin phosphate + diphosphate [RHEA:49580]
